Oxidative phosphorylation in Micromonospora endophytica

Class: Energy metabolism. Proteins placed by automatic annotation (unreviewed entries).

Member: cytochrome-c oxidase (EC 7.1.1.9). Genes: ctaD (C1I93_27785, A0A2W2BLX2), ctaD (C1I93_17525, A0A2W2DLG4)
  4 Fe(II)-[cytochrome c] + O2 + 8 H(+)(in) = 4 Fe(III)-[cytochrome c] + 2 H2O + 4 H(+)(out) [RHEA:11436]
